One subsystem of EMBL GEMs Acetobacterium bakii DSM 8239, a genome-scale metabolic model of Acetobacterium bakii DSM 8239: 3 reactions and 8 genes.
The model file names no subsystems; reactions are grouped by the subsystem or pathway that their identifiers have in BiGG, VMH, KEGG or MetaCyc, so a group may be only a fragment of its pathway.

1. 1,3-propanediol dehydrogenase, EC 1.1.1.202
   H+ + Nicotinamide adenine dinucleotide - reduced + 3-Hydroxypropanal <=> Nicotinamide adenine dinucleotide + 1,3-Propanediol  (cytosol)
   Genes: WP_050739495.1 or WP_050739983.1 or WP_050740064.1

2. 3-oxoacid CoA-transferase (Succinyl-CoA: acetoacetate), EC 2.8.3.5
   Acetoacetate + Succinyl-CoA => Acetoacetyl-CoA + Succinate  (cytosol)
   Genes: WP_050740357.1 or WP_050741393.1 or (WP_050741316.1 and WP_050741393.1)

3. Pyruvate,phosphate dikinase., EC 2.7.9.1
   ATP + Phosphate + Pyruvate => AMP + H+ + Phosphoenolpyruvate + Diphosphate  (cytosol)
   Genes: WP_050739265.1 or WP_050739972.1

Subsystem: Central Metabolism